Organism: Actinocatenispora rupis. Proteins placed by automatic annotation (unreviewed entries).

Member: anhydro-N-acetylmuramic acid kinase (EC 2.7.1.170). Genes: anmK (Aru02nite_37370, A0A8J3J297)
  1,6-anhydro-N-acetyl-beta-muramate + ATP + H2O = N-acetyl-D-muramate 6-phosphate + ADP + H(+) [RHEA:24952]

Pathway: peptidoglycan recycling (cell wall biogenesis) in Actinocatenispora rupis.
